A KEGG organism pathway
Organism: Opitutus terrae (Prokaryotes > Bacteria > Verrucomicrobiota > Opitutus)
Projected from a reference pathway through KEGG orthologs, so not all of it need apply to this organism.

## Reaction sequence 1
Step 1: (S)-Malate <=> Pyruvate + CO2. (S)-Malate + NADP+ <=> Pyruvate + CO2 + NADPH + H+ (R00216, EC 1.1.1.40). Catalysed by malate dehydrogenase (oxaloacetate-decarboxylating)(NADP+): Oter_3293.
Step 2: Pyruvate => Phosphoenolpyruvate. ATP + Pyruvate + Orthophosphate <=> AMP + Phosphoenolpyruvate + Diphosphate (R00206, EC 2.7.9.1). Catalysed by pyruvate, orthophosphate dikinase: Oter_4089.

## Reaction sequence 2 (genes listed for only part of it)
Step 1: CO2 + D-Ribulose 1,5-bisphosphate => 3-Phospho-D-glycerate. Reaction R00024. No gene is listed for this step.
Step 2: 3-Phospho-D-glycerate => 3-Phospho-D-glyceroyl phosphate. ATP + 3-Phospho-D-glycerate <=> ADP + 3-Phospho-D-glyceroyl phosphate (R01512, EC 2.7.2.3). Catalysed by phosphoglycerate kinase: Oter_3826.
Step 3: 3-Phospho-D-glyceroyl phosphate => D-Glyceraldehyde 3-phosphate. D-Glyceraldehyde 3-phosphate + Orthophosphate + NAD+ <=> 3-Phospho-D-glyceroyl phosphate + NADH + H+ (R01061, EC 1.2.1.12). Catalysed by glyceraldehyde 3-phosphate dehydrogenase (phosphorylating): Oter_3827.
Step 4: D-Glyceraldehyde 3-phosphate <=> Glycerone phosphate (R01015, EC 5.3.1.1). Catalysed by triosephosphate isomerase (TIM): Oter_3825.
Step 5: D-Glyceraldehyde 3-phosphate + Glycerone phosphate => D-Fructose 1,6-bisphosphate. D-Fructose 1,6-bisphosphate <=> Glycerone phosphate + D-Glyceraldehyde 3-phosphate (R01068, EC 4.1.2.13). Catalysed by fructose-bisphosphate aldolase, class II: Oter_2995.
Step 6: D-Fructose 1,6-bisphosphate => D-Fructose 6-phosphate. Reaction R00762. No gene is listed for this step.
Step 7: D-Fructose 6-phosphate + D-Glyceraldehyde 3-phosphate <=> D-Erythrose 4-phosphate + D-Xylulose 5-phosphate (R01067, EC 2.2.1.1). Catalysed by transketolase: Oter_3805.
Step 8: D-Erythrose 4-phosphate + Glycerone phosphate => Sedoheptulose 1,7-bisphosphate. Sedoheptulose 1,7-bisphosphate <=> Glycerone phosphate + D-Erythrose 4-phosphate (R01829, EC 4.1.2.13). Catalysed by fructose-bisphosphate aldolase, class II: Oter_2995.
Step 9: From the product of step 7: D-Erythrose 4-phosphate + D-Fructose 6-phosphate => Sedoheptulose 7-phosphate + D-Glyceraldehyde 3-phosphate. Sedoheptulose 7-phosphate + D-Glyceraldehyde 3-phosphate <=> D-Erythrose 4-phosphate + D-Fructose 6-phosphate (R08575, EC 2.2.1.2). Catalysed by transaldolase: Oter_3981, Oter_0700.
Step 10: From the product of step 8: Sedoheptulose 1,7-bisphosphate => Sedoheptulose 7-phosphate. Reaction R01845. No gene is listed for this step.
Step 11: Sedoheptulose 7-phosphate + D-Glyceraldehyde 3-phosphate <=> D-Ribose 5-phosphate + D-Xylulose 5-phosphate (R01641, EC 2.2.1.1). Catalysed by transketolase: Oter_3805.
Step 12: D-Ribose 5-phosphate <=> D-Ribulose 5-phosphate (R01056, EC 5.3.1.6). Catalysed by ribose 5-phosphate isomerase B: Oter_4198.
Step 13: From the product of step 11: D-Xylulose 5-phosphate => D-Ribulose 5-phosphate. D-Ribulose 5-phosphate <=> D-Xylulose 5-phosphate (R01529, EC 5.1.3.1). Catalysed by ribulose-phosphate 3-epimerase: Oter_4448, Oter_3605.
Step 14: D-Ribulose 5-phosphate => D-Ribulose 1,5-bisphosphate. Reaction R01523. No gene is listed for this step.

## Further reactions
- Oxaloacetate => (S)-Malate. (S)-Malate + NAD+ <=> Oxaloacetate + NADH + H+ (R00342, EC 1.1.1.37). Catalysed by malate dehydrogenase: Oter_0511.

The pathway described above: Carbon fixation in photosynthetic organisms - Opitutus terrae
KEGG pathway ote00710
Class: Metabolism > Energy metabolism

## Modules complete in this genome
- CAM (Crassulacean acid metabolism), light (M00169)
